EMBL GEMs Gilvimarinus chinensis DSM 19667: Glycerophospholipid metabolism (part 1 of 2)
Organism: Gilvimarinus chinensis DSM 19667
169 reactions and 16 genes.
The model file names no subsystems; reactions are grouped by the subsystem or pathway that their identifiers have in BiGG, VMH, KEGG or MetaCyc, so a group may be only a fragment of its pathway.

1. Acyl-(acyl carrier protein):phosphate acyltransferase (C12:0) (ACPPAT120)
   Dodecanoyl-ACP (n-C12:0ACP) + H+ + Phosphate -> Acyl carrier protein + Dodecanoly-phosphate (n-C12:0)  (cytosol)
   Genes: WP_020209685.1 and WP_020209688.1

2. Acylphosphatase (C12:0) (APH120)
   Dodecanoly-phosphate (n-C12:0) + H2O -> Dodecanoate (n-C12:0) + 2 H+ + Phosphate  (cytosol)
   Genes: WP_020208676.1

3. 2-acyl-glycerophospho-ethanolamine acyltransferase (n-C12:0) (2AGPEAT120)
   2-Acyl-sn-glycero-3-phosphoethanolamine (n-C12:0) + ATP + Dodecanoate (n-C12:0) -> AMP + Phosphatidylethanolamine (didodecanoyl, n-C12:0) + Diphosphate  (cytosol)
   Genes: WP_020208320.1

4. 2-acyl-glycerophospho-glycerol acyltransferase (n-C12:0) (2AGPGAT120)
   2-Acyl-sn-glycero-3-phosphoglycerol (n-C12:0) + ATP + Dodecanoate (n-C12:0) -> AMP + Phosphatidylglycerol (didodecanoyl, n-C12:0) + Diphosphate  (cytosol)
   Genes: WP_020208320.1

5. Acyl-(acyl carrier protein):phosphate acyltransferase (C14:0) (ACPPAT140)
   H+ + Myristoyl-ACP (n-C14:0ACP) + Phosphate -> Acyl carrier protein + Tetradecanoyl-phosphate (n-C14:0)  (cytosol)
   Genes: WP_020209685.1 and WP_020209688.1

6. Acylphosphatase (C14:0) (APH140)
   H2O + Tetradecanoyl-phosphate (n-C14:0) -> 2 H+ + Phosphate + Tetradecanoate (n-C14:0)  (cytosol)
   Genes: WP_020208676.1

7. 2-acyl-glycerophospho-ethanolamine acyltransferase (n-C14:0) (2AGPEAT140)
   2-Acyl-sn-glycero-3-phosphoethanolamine (n-C14:0) + ATP + Tetradecanoate (n-C14:0) -> AMP + Phosphatidylethanolamine (ditetradecanoyl, n-C14:0) + Diphosphate  (cytosol)
   Genes: WP_020208320.1

8. 2-acyl-glycerophospho-glycerol acyltransferase (n-C14:0) (2AGPGAT140)
   2-Acyl-sn-glycero-3-phosphoglycerol (n-C14:0) + ATP + Tetradecanoate (n-C14:0) -> AMP + Phosphatidylglycerol (ditetradecanoyl, n-C14:0) + Diphosphate  (cytosol)
   Genes: WP_020208320.1

9. Acyl-(acyl carrier protein):phosphate acyltransferase (C14:1) (ACPPAT141)
   H+ + Phosphate + Cis-tetradec-7-enoyl-[acyl-carrier protein] (n-C14:1) -> Acyl carrier protein + Tetradecanoyl-phosphate (n-C14:1)  (cytosol)
   Genes: WP_020209685.1 and WP_020209688.1

10. Acylphosphatase (C14:1) (APH141)
   H2O + Tetradecanoyl-phosphate (n-C14:1) -> 2 H+ + Phosphate + Tetradecenoate (n-C14:1)  (cytosol)
   Genes: WP_020208676.1

11. 2-acyl-glycerophospho-ethanolamine acyltransferase (n-C14:1) (2AGPEAT141)
   2-Acyl-sn-glycero-3-phosphoethanolamine (n-C14:1) + ATP + Tetradecenoate (n-C14:1) -> AMP + Phosphatidylethanolamine (ditetradec-7-enoyl, n-C14:1) + Diphosphate  (cytosol)
   Genes: WP_020208320.1

12. 2-acyl-glycerophospho-glycerol acyltransferase (n-C14:1) (2AGPGAT141)
   2-Acyl-sn-glycero-3-phosphoglycerol (n-C14:1) + ATP + Tetradecenoate (n-C14:1) -> AMP + Phosphatidylglycerol (ditetradec-7-enoyl, n-C14:1) + Diphosphate  (cytosol)
   Genes: WP_020208320.1

13. Acyl-(acyl carrier protein):phosphate acyltransferase (C16:0) (ACPPAT160)
   H+ + Palmitoyl-ACP (n-C16:0ACP) + Phosphate -> Acyl carrier protein + Hexadecanoyl-phosphate (n-C16:0)  (cytosol)
   Genes: WP_020209685.1 and WP_020209688.1

14. Acylphosphatase (C16:0) (APH160)
   H2O + Hexadecanoyl-phosphate (n-C16:0) -> 2 H+ + Hexadecanoate (n-C16:0) + Phosphate  (cytosol)
   Genes: WP_020208676.1

15. 2-acyl-glycerophospho-ethanolamine acyltransferase (n-C16:0) (2AGPEAT160), EC 2.3.1.40
   2-Acyl-sn-glycero-3-phosphoethanolamine (n-C16:0) + ATP + Hexadecanoate (n-C16:0) -> AMP + Phosphatidylethanolamine (dihexadecanoyl, n-C16:0) + Diphosphate  (cytosol)
   Genes: WP_020208320.1

16. 2-acyl-glycerophospho-glycerol acyltransferase (n-C16:0) (2AGPGAT160)
   2-Acyl-sn-glycero-3-phosphoglycerol (n-C16:0) + ATP + Hexadecanoate (n-C16:0) -> AMP + Phosphatidylglycerol (dihexadecanoyl, n-C16:0) + Diphosphate  (cytosol)
   Genes: WP_020208320.1

17. Acyl-(acyl carrier protein):phosphate acyltransferase (C16:1) (ACPPAT161)
   H+ + Cis-hexadec-9-enoyl-[acyl-carrier protein] (n-C16:1) + Phosphate -> Acyl carrier protein + Hexadecanoyl-phosphate (n-C16:1)  (cytosol)
   Genes: WP_020209685.1 and WP_020209688.1

18. Acylphosphatase (C16:1) (APH161)
   H2O + Hexadecanoyl-phosphate (n-C16:1) -> 2 H+ + Hexadecenoate (n-C16:1) + Phosphate  (cytosol)
   Genes: WP_020208676.1

19. 2-acyl-glycerophospho-ethanolamine acyltransferase (n-C16:1) (2AGPEAT161)
   2-Acyl-sn-glycero-3-phosphoethanolamine (n-C16:1) + ATP + Hexadecenoate (n-C16:1) -> AMP + Phosphatidylethanolamine (dihexadec-9enoyl, n-C16:1) + Diphosphate  (cytosol)
   Genes: WP_020208320.1

20. 2-acyl-glycerophospho-glycerol acyltransferase (n-C16:1) (2AGPGAT161)
   2-Acyl-sn-glycero-3-phosphoglycerol (n-C16:1) + ATP + Hexadecenoate (n-C16:1) -> AMP + Phosphatidylglycerol (dihexadec-9-enoyl, n-C16:1) + Diphosphate  (cytosol)
   Genes: WP_020208320.1

21. Acyl-(acyl carrier protein):phosphate acyltransferase (C18:0) (ACPPAT180)
   H+ + Octadecanoyl-ACP (n-C18:0ACP) + Phosphate -> Acyl carrier protein + Octadecanoyl-phosphate (n-C18:0)  (cytosol)
   Genes: WP_020209685.1 and WP_020209688.1

22. Acylphosphatase (C18:0) (APH180)
   H2O + Octadecanoyl-phosphate (n-C18:0) -> 2 H+ + Octadecanoate (n-C18:0) + Phosphate  (cytosol)
   Genes: WP_020208676.1

23. 2-acyl-glycerophospho-ethanolamine acyltransferase (n-C18:0) (2AGPEAT180), EC 2.3.1.40
   2-Acyl-sn-glycero-3-phosphoethanolamine (n-C18:0) + ATP + Octadecanoate (n-C18:0) -> AMP + Phosphatidylethanolamine (dioctadecanoyl, n-C18:0) + Diphosphate  (cytosol)
   Genes: WP_020208320.1

24. 2-acyl-glycerophospho-glycerol acyltransferase (n-C18:0) (2AGPGAT180)
   2-Acyl-sn-glycero-3-phosphoglycerol (n-C18:0) + ATP + Octadecanoate (n-C18:0) -> AMP + Phosphatidylglycerol (dioctadecanoyl, n-C18:0) + Diphosphate  (cytosol)
   Genes: WP_020208320.1

25. Acyl-(acyl carrier protein):phosphate acyltransferase (C18:1) (ACPPAT181)
   H+ + Cis-octadec-11-enoyl-[acyl-carrier protein] (n-C18:1) + Phosphate -> Acyl carrier protein + Octadecanoyl-phosphate (n-C18:1)  (cytosol)
   Genes: WP_020209685.1 and WP_020209688.1

26. Acylphosphatase (C18:1) (APH181)
   H2O + Octadecanoyl-phosphate (n-C18:1) -> 2 H+ + Octadecenoate (n-C18:1) + Phosphate  (cytosol)
   Genes: WP_020208676.1

27. 2-acyl-glycerophospho-ethanolamine acyltransferase (n-C18:1) (2AGPEAT181)
   2-Acyl-sn-glycero-3-phosphoethanolamine (n-C18:1) + ATP + Octadecenoate (n-C18:1) -> AMP + Phosphatidylethanolamine (dioctadec-11-enoyl, n-C18:1) + Diphosphate  (cytosol)
   Genes: WP_020208320.1

28. 2-acyl-glycerophospho-glycerol acyltransferase (n-C18:1) (2AGPGAT181)
   2-Acyl-sn-glycero-3-phosphoglycerol (n-C18:1) + ATP + Octadecenoate (n-C18:1) -> AMP + Phosphatidylglycerol (dioctadec-11-enoyl, n-C18:1) + Diphosphate  (cytosol)
   Genes: WP_020208320.1

29. Diacylglycerol kinase (n-C12:0) (DAGK120)
   1,2-Diacyl-sn-glycerol (didodecanoyl, n-C12:0) + ATP -> ADP + H+ + 1,2-didodecanoyl-sn-glycerol 3-phosphate  (cytosol)
   Genes: WP_020210298.1

30. CDP-diacylglycerol synthetase (n-C12:0) (DASYN120), EC 2.7.7.41
   CTP + H+ + 1,2-didodecanoyl-sn-glycerol 3-phosphate -> CDP-1,2-didodecanoylglycerol + Diphosphate  (cytosol)
   Genes: WP_020209205.1

31. Phosphatidylglycerol synthase (n-C12:0) (PGSA120), EC 2.7.8.5
   CDP-1,2-didodecanoylglycerol + Glycerol 3-phosphate -> CMP + H+ + Phosphatidylglycerophosphate (didodecanoyl, n-C12:0)  (cytosol)
   Genes: WP_020210359.1

32. Phosphatidylglycerol phosphate phosphatase (n-C14:0) (PGPP120), EC 3.1.3.27
   H2O + Phosphatidylglycerophosphate (didodecanoyl, n-C12:0) -> Phosphatidylglycerol (didodecanoyl, n-C12:0) + Phosphate  (cytosol)
   Genes: WP_020207989.1

33. Phosphatidylserine syntase (n-C12:0) (PSSA120), EC 2.7.8.8
   CDP-1,2-didodecanoylglycerol + L-Serine -> CMP + H+ + Phosphatidylserine (didodecanoyl, n-C12:0)  (cytosol)
   Genes: WP_020209769.1

34. Phosphatidylserine decarboxylase (n-C12:0) (PSD120), EC 4.1.1.65
   H+ + Phosphatidylserine (didodecanoyl, n-C12:0) -> CO2 + Phosphatidylethanolamine (didodecanoyl, n-C12:0)  (cytosol)
   Genes: WP_026287019.1

35. Diacylglycerol kinase (n-C14:0) (DAGK140)
   1,2-Diacyl-sn-glycerol (ditetradecanoyl, n-C14:0) + ATP -> ADP + H+ + 1,2-ditetradecanoyl-sn-glycerol 3-phosphate  (cytosol)
   Genes: WP_020210298.1

36. CDP-diacylglycerol synthetase (n-C14:0) (DASYN140), EC 2.7.7.41
   CTP + H+ + 1,2-ditetradecanoyl-sn-glycerol 3-phosphate -> CDP-1,2-ditetradecanoylglycerol + Diphosphate  (cytosol)
   Genes: WP_020209205.1

37. Phosphatidylglycerol synthase (n-C14:0) (PGSA140)
   CDP-1,2-ditetradecanoylglycerol + Glycerol 3-phosphate -> CMP + H+ + Phosphatidylglycerophosphate (ditetradecanoyl, n-C14:0)  (cytosol)
   Genes: WP_020210359.1

38. Phosphatidylglycerol phosphate phosphatase (n-C14:0) (PGPP140)
   H2O + Phosphatidylglycerophosphate (ditetradecanoyl, n-C14:0) -> Phosphatidylglycerol (ditetradecanoyl, n-C14:0) + Phosphate  (cytosol)
   Genes: WP_020207989.1

39. Phosphatidylserine syntase (n-C14:0) (PSSA140)
   CDP-1,2-ditetradecanoylglycerol + L-Serine -> CMP + H+ + Phosphatidylserine (ditetradecanoyl, n-C14:0)  (cytosol)

40. Phosphatidylserine decarboxylase (n-C14:0) (PSD140)
   H+ + Phosphatidylserine (ditetradecanoyl, n-C14:0) -> CO2 + Phosphatidylethanolamine (ditetradecanoyl, n-C14:0)  (cytosol)

41. Diacylglycerol kinase (n-C14:1) (DAGK141)
   1,2-Diacyl-sn-glycerol (ditetradec-7-enoyl, n-C14:1) + ATP -> ADP + H+ + 1,2-ditetradec-7-enoyl-sn-glycerol 3-phosphate  (cytosol)
   Genes: WP_020210298.1

42. CDP-diacylglycerol synthetase (n-C14:1) (DASYN141), EC 2.7.7.41
   CTP + H+ + 1,2-ditetradec-7-enoyl-sn-glycerol 3-phosphate -> CDP-1,2-ditetradec-7-enoylglycerol + Diphosphate  (cytosol)
   Genes: WP_020209205.1

43. Phosphatidylglycerol synthase (n-C14:1) (PGSA141)
   CDP-1,2-ditetradec-7-enoylglycerol + Glycerol 3-phosphate -> CMP + H+ + Phosphatidylglycerophosphate (ditetradec-7-enoyl, n-C14:1)  (cytosol)
   Genes: WP_020210359.1

44. Phosphatidylglycerol phosphate phosphatase (n-C14:1) (PGPP141)
   H2O + Phosphatidylglycerophosphate (ditetradec-7-enoyl, n-C14:1) -> Phosphatidylglycerol (ditetradec-7-enoyl, n-C14:1) + Phosphate  (cytosol)
   Genes: WP_020207989.1

45. Phosphatidylserine syntase (n-C14:1) (PSSA141)
   CDP-1,2-ditetradec-7-enoylglycerol + L-Serine -> CMP + H+ + Phosphatidylserine (ditetradec-7-enoyl, n-C14:1)  (cytosol)

46. Phosphatidylserine decarboxylase (n-C14:1) (PSD141)
   H+ + Phosphatidylserine (ditetradec-7-enoyl, n-C14:1) -> CO2 + Phosphatidylethanolamine (ditetradec-7-enoyl, n-C14:1)  (cytosol)

47. Diacylglycerol kinase (n-C16:0) (DAGK160), EC 2.7.1.107
   1,2-Diacyl-sn-glycerol (dihexadecanoyl, n-C16:0) + ATP -> ADP + H+ + 1,2-dihexadecanoyl-sn-glycerol 3-phosphate  (cytosol)
   Genes: WP_020210298.1

48. CDP-diacylglycerol synthetase (n-C16:0) (DASYN160), EC 2.7.7.41
   CTP + H+ + 1,2-dihexadecanoyl-sn-glycerol 3-phosphate -> CDP-1,2-dihexadecanoylglycerol + Diphosphate  (cytosol)
   Genes: WP_020209205.1

49. CDPPT160
   CDP-1,2-dihexadecanoylglycerol + Myo-Inositol -> CMP + H+ + Phosphatidyl 1D myo inositol  (cytosol)

50. Phosphatidylglycerol synthase (n-C16:0) (PGSA160), EC 2.7.8.5
   CDP-1,2-dihexadecanoylglycerol + Glycerol 3-phosphate -> CMP + H+ + Phosphatidylglycerophosphate (dihexadecanoyl, n-C16:0)  (cytosol)
   Genes: WP_020210359.1

51. Phosphatidylglycerol phosphate phosphatase (n-C16:0) (PGPP160), EC 3.1.3.27
   H2O + Phosphatidylglycerophosphate (dihexadecanoyl, n-C16:0) -> Phosphatidylglycerol (dihexadecanoyl, n-C16:0) + Phosphate  (cytosol)
   Genes: WP_020207989.1

52. Phosphatidylserine syntase (n-C16:0) (PSSA160), EC 2.7.8.8
   CDP-1,2-dihexadecanoylglycerol + L-Serine -> CMP + H+ + Phosphatidylserine (dihexadecanoyl, n-C16:0)  (cytosol)
   Genes: WP_020209769.1

53. Phosphatidylserine decarboxylase (n-C16:0) (PSD160), EC 4.1.1.65
   H+ + Phosphatidylserine (dihexadecanoyl, n-C16:0) -> CO2 + Phosphatidylethanolamine (dihexadecanoyl, n-C16:0)  (cytosol)
   Genes: WP_026287019.1

54. Diacylglycerol kinase (n-C16:1) (DAGK161)
   1,2-Diacyl-sn-glycerol (dihexadec-9-enoyl, n-C16:1) + ATP -> ADP + H+ + 1,2-dihexadec-9-enoyl-sn-glycerol 3-phosphate  (cytosol)
   Genes: WP_020210298.1

55. CDP-diacylglycerol synthetase (n-C16:1) (DASYN161), EC 2.7.7.41
   CTP + H+ + 1,2-dihexadec-9-enoyl-sn-glycerol 3-phosphate -> CDP-1,2-dihexadec-9-enoylglycerol + Diphosphate  (cytosol)
   Genes: WP_020209205.1

56. Phosphatidylglycerol synthase (n-C16:1) (PGSA161), EC 2.7.8.5
   CDP-1,2-dihexadec-9-enoylglycerol + Glycerol 3-phosphate -> CMP + H+ + Phosphatidylglycerophosphate (dihexadec-9-enoyl, n-C16:1)  (cytosol)
   Genes: WP_020210359.1

57. Phosphatidylglycerol phosphate phosphatase (n-C16:1) (PGPP161), EC 3.1.3.27
   H2O + Phosphatidylglycerophosphate (dihexadec-9-enoyl, n-C16:1) -> Phosphatidylglycerol (dihexadec-9-enoyl, n-C16:1) + Phosphate  (cytosol)
   Genes: WP_020207989.1

58. Phosphatidylserine syntase (n-C16:1) (PSSA161), EC 2.7.8.8
   CDP-1,2-dihexadec-9-enoylglycerol + L-Serine -> CMP + H+ + Phosphatidylserine (dihexadec-9-enoyl, n-C16:1)  (cytosol)
   Genes: WP_020209769.1

59. Phosphatidylserine decarboxylase (n-C16:1) (PSD161), EC 4.1.1.65
   H+ + Phosphatidylserine (dihexadec-9-enoyl, n-C16:1) -> CO2 + Phosphatidylethanolamine (dihexadec-9enoyl, n-C16:1)  (cytosol)
   Genes: WP_026287019.1

60. Diacylglycerol kinase (n-C18:0) (DAGK180)
   1,2-Diacyl-sn-glycerol (dioctadecanoyl, n-C18:0) + ATP -> ADP + H+ + 1,2-dioctadecanoyl-sn-glycerol 3-phosphate  (cytosol)
   Genes: WP_020210298.1

61. CDP-diacylglycerol synthetase (n-C18:0) (DASYN180), EC 2.7.7.41
   CTP + H+ + 1,2-dioctadecanoyl-sn-glycerol 3-phosphate -> CDP-1,2-dioctadecanoylglycerol + Diphosphate  (cytosol)
   Genes: WP_020209205.1

62. Phosphatidylglycerol synthase (n-C18:0) (PGSA180), EC 2.7.8.5
   CDP-1,2-dioctadecanoylglycerol + Glycerol 3-phosphate -> CMP + H+ + Phosphatidylglycerophosphate (dioctadecanoyl, n-C18:0)  (cytosol)
   Genes: WP_020210359.1

63. Phosphatidylglycerol phosphate phosphatase (n-C18:0) (PGPP180), EC 3.1.3.27
   H2O + Phosphatidylglycerophosphate (dioctadecanoyl, n-C18:0) -> Phosphatidylglycerol (dioctadecanoyl, n-C18:0) + Phosphate  (cytosol)
   Genes: WP_020207989.1

64. Phosphatidylserine syntase (n-C18:0) (PSSA180), EC 2.7.8.8
   CDP-1,2-dioctadecanoylglycerol + L-Serine -> CMP + H+ + Phosphatidylserine (dioctadecanoyl, n-C18:0)  (cytosol)
   Genes: WP_020209769.1

65. Phosphatidylserine decarboxylase (n-C18:0) (PSD180), EC 4.1.1.65
   H+ + Phosphatidylserine (dioctadecanoyl, n-C18:0) -> CO2 + Phosphatidylethanolamine (dioctadecanoyl, n-C18:0)  (cytosol)
   Genes: WP_026287019.1

66. Diacylglycerol kinase (n-C18:1) (DAGK181)
   1,2-Diacyl-sn-glycerol (dioctadec-11-enoyl, n-C18:1) + ATP -> ADP + H+ + 1,2-dioctadec-11-enoyl-sn-glycerol 3-phosphate  (cytosol)
   Genes: WP_020210298.1

67. CDP-diacylglycerol synthetase (n-C18:1) (DASYN181), EC 2.7.7.41
   CTP + H+ + 1,2-dioctadec-11-enoyl-sn-glycerol 3-phosphate -> CDP-1,2-dioctadec-11-enoylglycerol + Diphosphate  (cytosol)
   Genes: WP_020209205.1

68. Phosphatidylglycerol synthase (n-C18:1) (PGSA181), EC 2.7.8.5
   CDP-1,2-dioctadec-11-enoylglycerol + Glycerol 3-phosphate -> CMP + H+ + Phosphatidylglycerophosphate (dioctadec-11-enoyl, n-C18:1)  (cytosol)
   Genes: WP_020210359.1

69. Phosphatidylglycerol phosphate phosphatase (n-C18:1) (PGPP181), EC 3.1.3.27
   H2O + Phosphatidylglycerophosphate (dioctadec-11-enoyl, n-C18:1) -> Phosphatidylglycerol (dioctadec-11-enoyl, n-C18:1) + Phosphate  (cytosol)
   Genes: WP_020207989.1

70. Phosphatidylserine syntase (n-C18:1) (PSSA181), EC 2.7.8.8
   CDP-1,2-dioctadec-11-enoylglycerol + L-Serine -> CMP + H+ + Phosphatidylserine (dioctadec-11-enoyl, n-C18:1)  (cytosol)
   Genes: WP_020209769.1

71. Phosphatidylserine decarboxylase (n-C18:1) (PSD181), EC 4.1.1.65
   H+ + Phosphatidylserine (dioctadec-11-enoyl, n-C18:1) -> CO2 + Phosphatidylethanolamine (dioctadec-11-enoyl, n-C18:1)  (cytosol)
   Genes: WP_026287019.1

72. Glycerol-3-phosphate acyltransferase (C12:0) (G3PAT120), EC 2.3.1.15
   Dodecanoyl-ACP (n-C12:0ACP) + Glycerol 3-phosphate -> 1-dodecanoyl-sn-glycerol 3-phosphate + Acyl carrier protein  (cytosol)

73. 1-tetradecanoyl-sn-glycerol 3-phosphate O-acyltransferase (n-C12:0) (AGPAT120), EC 2.3.1.51
   1-dodecanoyl-sn-glycerol 3-phosphate + Dodecanoyl-ACP (n-C12:0ACP) -> Acyl carrier protein + 1,2-didodecanoyl-sn-glycerol 3-phosphate  (cytosol)

74. Glycerol-3-phosphate acyltransferase (C14:0) (G3PAT140), EC 2.3.1.15
   Glycerol 3-phosphate + Myristoyl-ACP (n-C14:0ACP) -> 1-tetradecanoyl-sn-glycerol 3-phosphate + Acyl carrier protein  (cytosol)

75. 1-tetradecanoyl-sn-glycerol 3-phosphate O-acyltransferase (n-C14:0) (AGPAT140), EC 2.3.1.51
   1-tetradecanoyl-sn-glycerol 3-phosphate + Myristoyl-ACP (n-C14:0ACP) -> Acyl carrier protein + 1,2-ditetradecanoyl-sn-glycerol 3-phosphate  (cytosol)

76. Glycerol-3-phosphate acyltransferase (C14:1) (G3PAT141), EC 2.3.1.15
   Glycerol 3-phosphate + Cis-tetradec-7-enoyl-[acyl-carrier protein] (n-C14:1) -> 1-tetradec-7-enoyl-sn-glycerol 3-phosphate + Acyl carrier protein  (cytosol)

77. 1-tetradec-7-enoyl-sn-glycerol 3-phosphate O-acyltransferase (n-C14:1) (AGPAT141), EC 2.3.1.51
   1-tetradec-7-enoyl-sn-glycerol 3-phosphate + Cis-tetradec-7-enoyl-[acyl-carrier protein] (n-C14:1) -> Acyl carrier protein + 1,2-ditetradec-7-enoyl-sn-glycerol 3-phosphate  (cytosol)

78. Glycerol-3-phosphate acyltransferase (C16:0) (G3PAT160), EC 2.3.1.15
   Glycerol 3-phosphate + Palmitoyl-ACP (n-C16:0ACP) -> 1-hexadecanoyl-sn-glycerol 3-phosphate + Acyl carrier protein  (cytosol)

79. 1-hexadecanoyl-sn-glycerol 3-phosphate O-acyltransferase (n-C16:0) (AGPAT160), EC 2.3.1.51
   1-hexadecanoyl-sn-glycerol 3-phosphate + Palmitoyl-ACP (n-C16:0ACP) -> Acyl carrier protein + 1,2-dihexadecanoyl-sn-glycerol 3-phosphate  (cytosol)
   Genes: WP_020208574.1

80. Glycerol-3-phosphate acyltransferase (C16:1) (G3PAT161), EC 2.3.1.15
   Glycerol 3-phosphate + Cis-hexadec-9-enoyl-[acyl-carrier protein] (n-C16:1) -> 1-hexadec-9-enoyl-sn-glycerol 3-phosphate + Acyl carrier protein  (cytosol)

81. 1-hexadec-7-enoyl-sn-glycerol 3-phosphate O-acyltransferase (n-C16:1) (AGPAT161), EC 2.3.1.51
   1-hexadec-9-enoyl-sn-glycerol 3-phosphate + Cis-hexadec-9-enoyl-[acyl-carrier protein] (n-C16:1) -> Acyl carrier protein + 1,2-dihexadec-9-enoyl-sn-glycerol 3-phosphate  (cytosol)

82. Glycerol-3-phosphate acyltransferase (C18:0) (G3PAT180), EC 2.3.1.15
   Glycerol 3-phosphate + Octadecanoyl-ACP (n-C18:0ACP) -> 1-octadecanoyl-sn-glycerol 3-phosphate + Acyl carrier protein  (cytosol)

83. 1-octadecanoyl-sn-glycerol 3-phosphate O-acyltransferase (n-C18:0) (AGPAT180), EC 2.3.1.51
   1-octadecanoyl-sn-glycerol 3-phosphate + Octadecanoyl-ACP (n-C18:0ACP) -> Acyl carrier protein + 1,2-dioctadecanoyl-sn-glycerol 3-phosphate  (cytosol)

84. Glycerol-3-phosphate acyltransferase (C18:1) (G3PAT181), EC 2.3.1.15
   Glycerol 3-phosphate + Cis-octadec-11-enoyl-[acyl-carrier protein] (n-C18:1) -> 1-octadec-11-enoyl-sn-glycerol 3-phosphate + Acyl carrier protein  (cytosol)

85. 1-octadec-7-enoyl-sn-glycerol 3-phosphate O-acyltransferase (n-C18:1) (AGPAT181), EC 2.3.1.51
   1-octadec-11-enoyl-sn-glycerol 3-phosphate + Cis-octadec-11-enoyl-[acyl-carrier protein] (n-C18:1) -> Acyl carrier protein + 1,2-dioctadec-11-enoyl-sn-glycerol 3-phosphate  (cytosol)

86. Phosphatidylglycerol phosphate phosphatase (periplasm, n-C14:0) (PGPP120pp), EC 3.1.3.27
   H2O + Phosphatidylglycerophosphate (didodecanoyl, n-C12:0) -> Phosphatidylglycerol (didodecanoyl, n-C12:0) + Phosphate  (periplasm)
   Genes: WP_020207989.1

87. Cardiolipin synthase (periplasmic, n-C12:0) (CLPNS120pp)
   2 Phosphatidylglycerol (didodecanoyl, n-C12:0) <-> Cardiolipin (tetradodecanoyl, n-C12:0) + Glycerol  (periplasm)
   Genes: WP_020209809.1 or WP_020209811.1 or WP_020210614.1

88. Cardiolipin hydrolase (periplasm, n-C12:0) (CLPNH120pp)
   Cardiolipin (tetradodecanoyl, n-C12:0) + H2O -> H+ + 1,2-didodecanoyl-sn-glycerol 3-phosphate + Phosphatidylglycerol (didodecanoyl, n-C12:0)  (periplasm)

89. Phosphatidate phosphatase (periplasmic, n-C12:0) (PAPA120pp)
   H2O + 1,2-didodecanoyl-sn-glycerol 3-phosphate -> 1,2-Diacyl-sn-glycerol (didodecanoyl, n-C12:0) + Phosphate  (periplasm)